Organism: Oryza sativa Japonica Group
Source: MapMan bin assignment (MapMan store resource 541)

Genes assigned to this bin (1):
- LOC9271764 (beta-arabinofuranosyltransferase RAY1)

MapMan bin: Cell wall organisation > hemicellulose > arabinogalactan > biosynthesis > beta-1,3-arabinofuranosyltransferase (RAY)
Identifier: 21.2.5.1.4
Parent bin: Cell wall organisation > hemicellulose > arabinogalactan > biosynthesis
